MapMan bin: External stimuli response > water and drought > stomatal closure signalling > calcium sensor *(CAS)
Species: Solanum tuberosum
Database: MapMan bin assignment (Mercator4 v7, UniTato)
Identifier: 26.6.2.2
Parent bin: External stimuli response > water and drought > stomatal closure signalling

Genes assigned to this bin (1):
- Soltu.DM.03G028480
